EMBL GEMs Bacillus gobiensis FJAT 4402, a genome-scale metabolic model of Bacillus gobiensis FJAT 4402: subsystems with one or two reactions
The model file names no subsystems; reactions are grouped by the subsystem or pathway that their identifiers have in BiGG, VMH, KEGG or MetaCyc, so a group may be only a fragment of its pathway.

Ubiquinone and other terpenoid-quinone biosynthesis
- 2-Oxoglutarate + H+ + Isochorismate → 2-Succinyl-6-hydroxy-2,4-cyclohexadiene-1-carboxylate + CO2 + Pyruvate in the cytosol. 2 succinyl 6 hydroxy 2 4 cyclohexadiene 1 carboxylate synthase (EC 2.2.1.9, 2.5.1.64, 4.1.1.71), encoded by WP_098945233.1.

Aromatic Acid Breakdown
- H+ [periplasm] + 3 Hydroxyphenylacetic acid [periplasm] → H+ [cytosol] + 3 Hydroxyphenylacetic acid [cytosol]. HPA permease, encoded by WP_053604221.1 or WP_053604950.1.
- H+ + Nicotinamide adenine dinucleotide - reduced + O2 + 3 Hydroxyphenylacetic acid → H2O + Nicotinamide adenine dinucleotide + 3-4-Dihydroxyphenylacetate in the cytosol. HPA monooxygenase (EC 1.14.14.9), no gene assigned.

Fatty Acid Degradation
- Crotonoyl-CoA + H+ + Nicotinamide adenine dinucleotide - reduced → Butanoyl-CoA + Nicotinamide adenine dinucleotide in the cytosol. Acyl-CoA dehydrogenase (butanoyl-CoA) (EC 1.3.99.2), encoded by WP_053604079.1 or WP_053605669.1.
- ATP + Coenzyme A + Tetradecanoate (n-C14:0) → AMP + Diphosphate + Tetradecanoyl-CoA (n-C14:0CoA) in the cytosol. Fatty acid  CoA ligase  tetradecanoate, encoded by WP_053603738.1 or WP_053605461.1.

Vitamins & Cofactor Biosynthesis
- Acyl carrier protein + H2O → Apoprotein + H+ + Pantetheine 4'-phosphate in the cytosol. [acyl-carrier-protein] phosphodiesterase (EC 3.1.4.14), encoded by WP_053605786.1.

Propanoate metabolism
- ATP + Coenzyme A + Propionate (n-C3:0) → AMP + Propanoyl-CoA + Diphosphate in the cytosol. Acetyl-CoA synthase (propionate) (EC 6.2.1.17), encoded by WP_053603818.1.
- ATP + Bicarbonate + Propanoyl-CoA → ADP + H+ + (S)-Methylmalonyl-CoA + Phosphate in the cytosol. Propionyl-CoA carboxylase (EC 6.4.1.3), encoded by WP_053603276.1.

Pyruvate Met
- Acetyl phosphate + H2O → Acetate + H+ + Phosphate in the cytosol. Acylphosphatase (2) (EC 3.6.1.7), encoded by WP_053605916.1.

Purine metabolism (De novo)
- 5-amino-1-(5-phospho-D-ribosyl)imidazole + ATP + CO2 + H2O → 5-amino-1-(5-phospho-D-ribosyl)imidazole-4-carboxylate + ADP + 2 H+ + Phosphate in the cytosol. Phosphoribosylaminoimidazole carboxylase  ATP dependent, encoded by WP_053605742.1 and WP_053605743.1.

Amino Acid Metabolism
- L-Alanine + H2O + Nicotinamide adenine dinucleotide → H+ + Nicotinamide adenine dinucleotide - reduced + Ammonium + Pyruvate in the cytosol. L-alanine dehydrogenase (EC 1.4.1.1), encoded by WP_053604015.1.
- N2-Acetyl-L-ornithine + L-Glutamate ⇌ N-Acetyl-L-glutamate + Ornithine in the cytosol. Ornithine transacetylase (EC 2.3.1.35), encoded by WP_098945258.1.

Stickland Reaction
- 2-Oxoglutarate + D-Alanine ⇌ D-Glutamate + Pyruvate in the cytosol. D-alanine transaminase (EC 2.6.1.21), encoded by WP_053602322.1.

Redox Metabolism
- Formaldehyde + H2O + Nicotinamide adenine dinucleotide → Formate + 2 H+ + Nicotinamide adenine dinucleotide - reduced in the cytosol. Aldehyde dehydrogenase  formaldehyde  NAD (EC 1.2.1.46), encoded by WP_098945339.1.

Sulfur metabolism
- Adenosine 5'-phosphosulfate + Reduced thioredoxin → AMP + 2 H+ + Sulfite + Oxidized thioredoxin in the cytosol. Adenosine 5'-phosphosulfate reductase; (EC 1.8.4.10), encoded by WP_053605987.1.
- Reduced FMN + O2 + Taurine → Aminoacetaldehyde + FMN + H+ + H2O + Sulfite in the cytosol. FMNH2 dependent monooxygenase, encoded by WP_053604648.1.

ATP-driven transport
- ATP [cytosol] + H2O [cytosol] + L-Arginine [extracellular space] → ADP [cytosol] + L-Arginine [cytosol] + H+ [cytosol] + Phosphate [cytosol]. L-arginine transport via ABC system (EC 3.6.3.21), encoded by WP_053602053.1 and WP_053603042.1 and WP_053604643.1.
- ATP [cytosol] + H2O [cytosol] + Raffinose [extracellular space] → ADP [cytosol] + H+ [cytosol] + Phosphate [cytosol] + Raffinose [cytosol]. Raffinose transport via ABC system (import), no gene assigned.

Aromatic Compound degradation
- H2O + Nicotinamide adenine dinucleotide + Benzaldehyde → 2 H+ + Nicotinamide adenine dinucleotide - reduced + Benzoate in the cytosol. Benzaldehyde dehydrogenase (EC 1.2.1.29), encoded by WP_053604972.1.
- H2O + Nicotinamide adenine dinucleotide + 4-Hydroxybenzaldehyde → 4-Hydroxybenzoate + 2 H+ + Nicotinamide adenine dinucleotide - reduced in the cytosol. VNDH 2 (EC 1.2.1.64), encoded by WP_053604972.1.

Alternate Carbon and Nitrogen source, Amines and Polyamines Metabolism
- H2O + Choline sulfate → Choline + H+ + Sulfate in the cytosol. CHOLINE-SULFATASE-RXN (EC 3.1.6.6), encoded by WP_053604730.1.

Other Amino Acid Metabolism
- D-Alanine + H2O + O2 → Hydrogen peroxide + Ammonium + Pyruvate in the cytosol. D amino acid oxidase (EC 1.4.3.3), encoded by WP_053602501.1.

Secondary transporters
- 2-Dehydro-3-deoxy-D-gluconate [extracellular space] + H+ [extracellular space] ⇌ 2-Dehydro-3-deoxy-D-gluconate [cytosol] + H+ [cytosol]. 2-dehydro-3-deoxy-D-gluconate transport via proton symport, reversible, no gene assigned.
- H+ [extracellular space] + D-Sorbitol [extracellular space] → H+ [cytosol] + D-Sorbitol [cytosol]. D sorbitol transport in via proton symport, encoded by WP_053604863.1.

Folate biosynthesis
- Dihydroneopterin → Glycolaldehyde + 2 Amino 4 hydroxy 6 hydroxymethyl 7 8 dihydropteridine in the cytosol. Dihydroneopterin aldolase, encoded by WP_053605137.1.

UTP/CTP de novo Synthesis
- (S)-Dihydroorotate + Menaquinone 6 ⇌ Orotate + Menaquinol 6 in the cytosol. DHORD3 (EC 1.3.3.1), no gene assigned.

Fructose and mannose metabolism
- D-Fructose 1-phosphate ⇌ Dihydroxyacetone phosphate + D-Glyceraldehyde in the cytosol. D Fructose 1 phosphate D glyceraldehyde 3 phosphate lyase (EC 4.1.2.13), encoded by WP_053604569.1 or WP_053605425.1.
- Nicotinamide adenine dinucleotide + D-Sorbitol → D-Fructose + H+ + Nicotinamide adenine dinucleotide - reduced in the cytosol. D sorbitol dehydrogenase  D fructose producing (EC 1.1.1.15), encoded by WP_053604862.1 or WP_053604951.1.

Putative Transporters
- D-Galactarate [extracellular space] + H+ [extracellular space] ⇌ D-Galactarate [cytosol] + H+ [cytosol]. D-galactarte transport via proton symport, reversible, encoded by WP_053604675.1.
- D-Glucarate [extracellular space] + H+ [extracellular space] ⇌ D-Glucarate [cytosol] + H+ [cytosol]. D-glucarate transport via proton symport, reversible, encoded by WP_053604675.1.

Glycine, serine and threonine metabolism
- Glycine + H+ + Lipoylprotein → CO2 + S Aminomethyldihydrolipoylprotein in the cytosol. Glycine-cleavage complex (EC 1.4.4.2), encoded by WP_053603353.1 and WP_053603354.1.

One carbon pool by folate
- 5,6,7,8-Tetrahydrofolate + S Aminomethyldihydrolipoylprotein → 5,10-Methylenetetrahydrofolate + Ammonium + Dihydrolipolprotein in the cytosol. Glycine cleavage complex (EC 2.1.2.10), encoded by WP_053603355.1 or (WP_053603355.1 and WP_053604077.1).

Glycogen Metabolism
- 1124 H2O + Glycogen (n=1500 repeat units) (glc alpha 1,4/6 glc) → 750 D-Glucose + 375 Maltose in the extracellular space. Glycogen hydrolysis by samylases, encoded by WP_053602038.1.

Calvin cycle/Pentose phosphate pathway
- (R)-S-Lactoylglutathione ⇌ Reduced glutathione + Methylglyoxal in the cytosol. Glyoxalase I; Ni-dependent (EC 4.4.1.5), no gene assigned.

Tyrosine metabolism
- 2-Hydroxyhepta-2-4-dienedioate ⇌ 2-Oxohept-3-ene-1,7-dioate in the cytosol. 2-hydroxyhepta-2,4-diene-1,7-dioate isomerase, encoded by WP_053602425.1.

Energy Metabolism
- 2 H2 + Nicotinamide adenine dinucleotide phosphate + Ferredoxin (oxidized form 4:2) ⇌ 3 H+ + Nicotinamide adenine dinucleotide phosphate - reduced + Ferredoxin (reduced form 4:2) in the cytosol. Ferredoxin NADPH linked hydrogenase, no gene assigned.

Fatty acid elongation
- Acetyl-CoA + 20 H+ + 7 Malonyl-CoA + 14 Nicotinamide adenine dinucleotide phosphate - reduced → 7 CO2 + 8 Coenzyme A + 6 H2O + Hexadecanoate (n-C16:0) + 14 Nicotinamide adenine dinucleotide phosphate in the cytosol. B-ketoacyl synthetase (palmitate, n-C16:0) (EC 2.3.1.85), encoded by (WP_053602463.1 and WP_053602506.1 and WP_053602777.1 and WP_053602778.1 and WP_053605630.1) or (WP_053602131.1 and WP_053602463.1 and WP_053602777.1 and WP_053602778.1 and WP_053604512.1 and WP_098945181.1).

Channel-type facilitator
- Potassium [cytosol] + H+ [extracellular space] → H+ [cytosol] + Potassium [extracellular space]. Potassium transport out via proton antiport, encoded by WP_053603983.1 or WP_053603984.1 or WP_053603985.1 or WP_053603986.1 or WP_053603988.1 or WP_053603989.1.

Starch and sucrose metabolism
- H2O + Maltose 6'-phosphate → D-Glucose 6-phosphate + D-Glucose in the cytosol. Maltose 6  phosphate glucosidase (EC 3.2.1.122), encoded by WP_053604176.1.
- H2O + Maltose → 2 D-Glucose in the cytosol. Alpha glucosidase (EC 3.2.1.20), encoded by WP_053604821.1 or WP_053605412.1.

Inositol phosphate metabolism
- D-Glucose 6-phosphate → 1D-myo-Inositol 1-phosphate in the cytosol. Myo Inositol 1 phosphate synthase (EC 5.5.1.4), encoded by WP_053605732.1.

1 2 Propanediol Catabolism
- Coenzyme A + Nicotinamide adenine dinucleotide + Propanal ⇌ H+ + Nicotinamide adenine dinucleotide - reduced + Propanoyl-CoA in the cytosol. Methylmalonate-semialdehyde dehydrogenase (propanol) (EC 1.2.1.87), encoded by WP_053606191.1.

Inositol Metabolism
- Coenzyme A + Malonate semialdehyde + Nicotinamide adenine dinucleotide → Acetyl-CoA + CO2 + Nicotinamide adenine dinucleotide - reduced in the cytosol. Methylmalonate-semialdehyde dehydrogenase (malonic semialdehyde) (EC 1.2.1.27), encoded by WP_053606191.1.

Mannitol Metabolism
- Nicotinamide adenine dinucleotide + D-Mannitol → D-Fructose + H+ + Nicotinamide adenine dinucleotide - reduced in the cytosol. Mannitol dehydrogenase (fructose) (EC 1.1.1.67), encoded by WP_053604284.1.
- Nicotinamide adenine dinucleotide + D-Mannitol ⇌ H+ + D-Mannose + Nicotinamide adenine dinucleotide - reduced in the cytosol. Mannitol dehydrogenase (EC 1.1.1.255), encoded by WP_053604284.1.

Respiratory chain
- H+ + Nicotinamide adenine dinucleotide phosphate - reduced + Menaquinone 6 → Nicotinamide adenine dinucleotide phosphate + Menaquinol 6 in the cytosol. NADPHQR, encoded by WP_053605006.1.

Biomass and maintenance functions
- ATP + H2O → ADP + H+ + Phosphate in the cytosol. Nucleoside-triphosphatase (ATP) (EC 3.6.4.9), encoded by WP_053602767.1 or WP_053603440.1 or WP_053605127.1.
- ATP + H2O → ADP + H+ + Phosphate in the cytosol. ATP maintenance requirement (EC 3.6.1.15, 3.6.1.3, 3.6.1.5), spontaneous (no gene).

Respiration
- ATP + Diphosphate → ADP + Inorganic triphosphate in the cytosol. Polyphosphate kinase, encoded by WP_098945286.1.

Vitamins and Cofactor Biosynthesis
- D-4'-Phosphopantothenate + CTP + L-Cysteine → N-((R)-4-Phosphopantothenoyl)-L-cysteine + CDP + H+ + Phosphate in the cytosol. Phosphopantothenate-cysteine ligase (EC 6.3.2.5), encoded by WP_053605988.1.

Vitamin B6 metabolism
- O2 + Pyridoxine → Hydrogen peroxide + Pyridoxal in the cytosol. Pyridoxine oxidase (EC 1.4.3.5), encoded by WP_053602979.1.

Raffinose Metabolism
- H2O + Raffinose → D-Fructose + Melibiose in the cytosol. Raffinose hydrolyzing enzyme (EC 3.2.1.26), encoded by WP_053605401.1.

Alternate Carbon source
- H2O + Raffinose → D-Fructose + Melibiose in the periplasm. Raffinose hydrolase (EC 3.2.1.26), encoded by WP_053605401.1.

Pentose and glucuronate interconversions
- H+ [extracellular space] + Ribitol [extracellular space] → H+ [cytosol] + Ribitol [cytosol]. Ribitol transport in via proton symporter, no gene assigned.
- Nicotinamide adenine dinucleotide + Ribitol ⇌ H+ + Nicotinamide adenine dinucleotide - reduced + D-Ribulose in the cytosol. Ribitol dehydrogenase (EC 1.1.1.56), encoded by WP_053604060.1 or WP_053606005.1.

Nucleotides
- ATP + H+ + Sulfate → Adenosine 5'-phosphosulfate + Diphosphate in the cytosol. Sulfate adenylyltransferase (EC 2.7.7.4), encoded by WP_053602751.1.

Oxidoreduction of electron transfer metabolites
- H+ + Nicotinamide adenine dinucleotide phosphate - reduced + Succinyl-CoA ⇌ Coenzyme A + Nicotinamide adenine dinucleotide phosphate + Succinic semialdehyde in the cytosol. Succinyl-coA reductase (NADPH) (EC 1.2.1.76), encoded by WP_053602243.1.

SUCC transport
- ATP [cytosol] + H2O [cytosol] + Succinate [extracellular space] → ADP [cytosol] + H+ [cytosol] + Phosphate [cytosol] + Succinate [cytosol]. Succinate transport via ABC system, encoded by WP_053604489.1.

Lipopolysaccharide biosynthesis
- DTDP-L-rhamnose + Nicotinamide adenine dinucleotide phosphate ⇌ DTDP-4-dehydro-6-deoxy-L-mannose + H+ + Nicotinamide adenine dinucleotide phosphate - reduced in the cytosol. DTDP-4-dehydrorhamnose reductase (EC 1.1.1.133), encoded by WP_053603031.1.

Cofactor and Prosthetic Group Metabolism
- Hydrogen peroxide + Reduced thioredoxin → 2 H2O + Oxidized thioredoxin in the cytosol. Hydrogen peroxide reductase (thioredoxin) (EC 1.11.1.16), encoded by (WP_053602143.1 and WP_053603733.1) or (WP_053602641.1 and WP_053605671.1).

Glycine, serine, alanine, and threonine metabolism
- L-Allo-threonine → Acetaldehyde + Glycine in the cytosol. L-allo-Threonine Aldolase (EC 4.1.2.5), encoded by WP_053604960.1 or WP_053605887.1.
- L-Threonine → Acetaldehyde + Glycine in the cytosol. Threonine aldolase (EC 4.1.2.5), encoded by WP_053604960.1 or WP_053605887.1.

Thiamine metabolism
- H2O + Thiamin → 4-Amino-5-hydroxymethyl-2-methylpyrimidine + 4-Methyl-5-(2-hydroxyethyl)-thiazole + H+ in the cytosol. Thiaminase (EC 3.5.99.2), encoded by WP_053602499.1.

Tryptophan metabolism
- 2-Oxoglutarate + L-Tryptophan ⇌ L-Glutamate + Indolepyruvate in the cytosol. Tryptophan transaminase (EC 2.6.1.27), encoded by WP_053602432.1 or WP_053604583.1 or WP_053605869.1.

Aminosugar metabolism
- H2O + UDP-N-acetyl-D-glucosamine → N-Acetyl-D-mannosamine + H+ + UDP in the cytosol. UDP-N-acetyl-D-glucosamine 2-epimerase (Hydrolysis) (EC 5.1.3.7), encoded by WP_053603925.1 or WP_053604323.1.